MapMan bin: Lipid metabolism > phytosterol biosynthesis > phytosterol esterification
Species: Marchantia polymorpha
Database: MapMan bin assignment (PLAZA 5.0)
Identifier: 5.5.4
Parent bin: Lipid metabolism > phytosterol biosynthesis
Child terms with annotated genes: Lipid metabolism > phytosterol biosynthesis > phytosterol esterification > phospholipid:sterol acyltransferase (1); Lipid metabolism > phytosterol biosynthesis > phytosterol esterification > acyl-CoA:cholesterol acyltransferase (1)

Lipid metabolism > phytosterol biosynthesis > phytosterol esterification > phospholipid:sterol acyltransferase (1):
Mapoly0023s0070

Lipid metabolism > phytosterol biosynthesis > phytosterol esterification > acyl-CoA:cholesterol acyltransferase (1):
Mapoly0052s0056
